Organism: Geotalea daltonii FRC-32. Proteins placed by automatic annotation (unreviewed entries).

Sub-pathway: FAD from FMN
Step 1 of 1: FAD synthase (EC 2.7.7.2); riboflavin kinase (EC 2.7.1.26). Genes: ribF (Geob_3378, B9M5G2)
  FMN + ATP + H(+) = FAD + diphosphate [RHEA:17237]
  riboflavin + ATP = FMN + ADP + H(+) [RHEA:14357]

Pathway: FAD biosynthesis (cofactor biosynthesis) in Geotalea daltonii FRC-32.
